AMP biosynthesis via de novo pathway in Trinickia soli

Class: Purine metabolism. Proteins placed by automatic annotation (unreviewed entries).

Sub-pathway: AMP from IMP
Step 1 of 2: adenylosuccinate synthase (EC 6.3.4.4). Genes: purA (C0Z19_02735, A0A2N7WDU0)
  IMP + L-aspartate + GTP = N(6)-(1,2-dicarboxyethyl)-AMP + GDP + phosphate + 2 H(+) [RHEA:15753]
Step 2 of 2: adenylosuccinate lyase (EC 4.3.2.2). Genes: C0Z19_09225 (A0A2N7W8L5)
  (2S)-2-[5-amino-1-(5-phospho-beta-D-ribosyl)imidazole-4-carboxamido]succinate = 5-amino-1-(5-phospho-beta-D-ribosyl)imidazole-4-carboxamide + fumarate [RHEA:23920]
  N(6)-(1,2-dicarboxyethyl)-AMP = fumarate + AMP [RHEA:16853]
